Pathway: Cysteine and methionine metabolism - Streptomyces collinus
KEGG pathway sci00270
Organism: Streptomyces collinus (Prokaryotes > Bacteria > Actinomycetota > Streptomyces)
Derived from the reference map by orthology, which does not show that the pathway is active here.
Class: Metabolism > Amino acid metabolism

Cysteine and methionine are sulfur-containing amino acids. Cysteine is synthesized from serine through different pathways in different organism groups. In bacteria and plants, cysteine is converted from serine (via acetylserine) by transfer of hydrogen sulfide. In animals, methionine-derived homocysteine is used as sulfur source and its condensation product with serine (cystathionine) is converted to cysteine. Cysteine is metabolized to pyruvate in multiple routes. Methionine is an essential amino acid, which animals cannot synthesize. In bacteria and plants, methionine is synthesized from aspartate. S-Adenosylmethionine (SAM), synthesized from methionine and ATP, is a methyl group donor in many important transfer reactions including DNA methylation for regulation of gene expression. SAM may also be used to regenerate methionine in the methionine salvage pathway.

Cysteine biosynthesis, homocysteine + serine => cysteine (module M00338, complete in this genome)
1. L-Serine + L-Homocysteine => L-Cystathionine. L-Serine + L-Homocysteine <=> L-Cystathionine + H2O (R01290, EC 4.2.1.22). Catalysed by cystathionine beta-synthase: B446_16000.
2. L-Cystathionine <=> L-Cysteine. L-Cystathionine + H2O <=> L-Cysteine + Ammonia + 2-Oxobutanoate (R01001, EC 4.4.1.1). Catalysed by cystathionine gamma-lyase: B446_18955.

Methionine biosynthesis, aspartate => homoserine => methionine (module M00017, partly present)
1. L-Aspartate => 4-Phospho-L-aspartate. ATP + L-Aspartate <=> ADP + 4-Phospho-L-aspartate (R00480, EC 2.7.2.4). Catalysed by aspartate kinase: B446_20185.
2. 4-Phospho-L-aspartate => L-Aspartate 4-semialdehyde. L-Aspartate 4-semialdehyde + Orthophosphate + NADP+ <=> 4-Phospho-L-aspartate + NADPH + H+ (R02291, EC 1.2.1.11). Catalysed by aspartate-semialdehyde dehydrogenase: B446_20190, B446_14050.
3. L-Aspartate 4-semialdehyde <=> L-Homoserine. L-Homoserine + NAD+ <=> L-Aspartate 4-semialdehyde + NADH + H+ (R01773, EC 1.1.1.3). Catalysed by homoserine dehydrogenase: B446_25095. Alternatively: L-Homoserine + NADP+ <=> L-Aspartate 4-semialdehyde + NADPH + H+ (R01775, EC 1.1.1.3). Catalysed by homoserine dehydrogenase: B446_25095.
4. L-Homoserine <=> O-Succinyl-L-homoserine. Reaction R01777. No gene is listed for this step.
5. O-Succinyl-L-homoserine => L-Cystathionine. O-Succinyl-L-homoserine + L-Cysteine <=> L-Cystathionine + Succinate (R03260, EC 2.5.1.48). Catalysed by cystathionine gamma-synthase: B446_23210.
6. From the product of step 3: L-Homoserine => O-Phospho-L-homoserine. ATP + L-Homoserine <=> ADP + O-Phospho-L-homoserine (R01771, EC 2.7.1.39). Catalysed by homoserine kinase: B446_25105.
7. O-Phospho-L-homoserine => L-Cystathionine. Reaction R13363. No gene is listed for this step.
8. L-Cystathionine => L-Homocysteine. Reaction R01286. No gene is listed for this step.
9. L-Homocysteine => L-Methionine. 5-Methyltetrahydrofolate + L-Homocysteine <=> Tetrahydrofolate + L-Methionine (R00946, EC 2.1.1.13). Catalysed by 5-methyltetrahydrofolate--homocysteine methyltransferase: B446_08555.

Methionine degradation (module M00035, partly present)
1. L-Methionine => S-Adenosyl-L-methionine. Orthophosphate + Diphosphate + S-Adenosyl-L-methionine <=> ATP + L-Methionine + H2O (R00177, EC 2.5.1.6). Catalysed by S-adenosylmethionine synthetase: B446_07625.
2. S-Adenosyl-L-methionine => S-Adenosyl-L-homocysteine. Reaction R04858. No gene is listed for this step.
3. S-Adenosyl-L-homocysteine => L-Homocysteine. S-Adenosyl-L-homocysteine + H2O <=> Adenosine + L-Homocysteine (R00192, EC 3.13.2.1). Catalysed by adenosylhomocysteinase: B446_33365, B446_01925, B446_15700.
4. L-Serine + L-Homocysteine => L-Cystathionine. Reaction R01290 (B446_16000), as in step 1 of module M00338.

Further reactions
  S-Adenosylmethioninamine => 5'-Methylthioadenosine. S-Adenosylmethioninamine + Putrescine <=> 5'-Methylthioadenosine + Spermidine (R01920, EC 2.5.1.16). Catalysed by spermidine synthase: B446_19990.
  5'-Methylthioadenosine => S-Methyl-5-thio-D-ribose 1-phosphate. 5'-Methylthioadenosine + Orthophosphate <=> Adenine + S-Methyl-5-thio-D-ribose 1-phosphate (R01402, EC 2.4.2.28). Catalysed by 5'-methylthioadenosine phosphorylase: B446_16530; purine-nucleoside/S-methyl-5'-thioadenosine phosphorylase / adenosine deaminase: B446_10915.
  S-Methyl-5-thio-D-ribose 1-phosphate <=> S-Methyl-5-thio-D-ribulose 1-phosphate (R04420, EC 5.3.1.23). Catalysed by methylthioribose-1-phosphate isomerase: B446_15655.
  O-Acetyl-L-serine + Hydrogen sulfide => L-Cysteine. O-Acetyl-L-serine + Hydrogen sulfide <=> L-Cysteine + Acetate (R00897, EC 2.5.1.47). Catalysed by cysteine synthase: B446_05405.
  L-Methionine => Methanethiol. L-Methionine + H2O <=> Methanethiol + Ammonia + 2-Oxobutanoate (R00654, EC 4.4.1.11). Catalysed by methionine-gamma-lyase: B446_06660.
  L-Homocysteine => L-Methionine. S-Methyl-L-methionine + L-Homocysteine <=> 2 L-Methionine (R11063, EC 2.1.1.10). Catalysed by homocysteine S-methyltransferase: mmuM (B446_28825).
  O-Acetyl-L-homoserine => L-Homocysteine. O-Acetyl-L-homoserine + Thiosulfate + Thioredoxin + H+ <=> L-Homocysteine + Sulfite + Thioredoxin disulfide + Acetate (R02026). Catalysed by cystathionine gamma-synthase: B446_23210.
  O-Acetyl-L-homoserine => L-Cystathionine. O-Acetyl-L-homoserine + L-Cysteine <=> L-Cystathionine + Acetate (R03217, EC 2.5.1.48). Catalysed by cystathionine gamma-synthase: B446_23210.
  O-Succinyl-L-homoserine => 2-Oxobutanoate. O-Succinyl-L-homoserine + H2O <=> 2-Oxobutanoate + Succinate + Ammonia (R00999, EC 2.5.1.48). Catalysed by cystathionine gamma-synthase: B446_23210.
  2-Oxobutanoate <=> (S)-2-Aminobutanoate. (S)-2-Aminobutanoate + 2-Oxoglutarate <=> 2-Oxobutanoate + L-Glutamate (R10991, EC 2.6.1.42). Catalysed by branched-chain amino acid aminotransferase: B446_07960, B446_25915.
  (S)-2-Aminobutanoate => gamma-L-Glutamyl-L-2-aminobutyrate. ATP + L-Glutamate + (S)-2-Aminobutanoate <=> ADP + Orthophosphate + gamma-L-Glutamyl-L-2-aminobutyrate (R10993, EC 6.3.2.2). Catalysed by glutamate---cysteine ligase: B446_32020.
  O-Succinyl-L-homoserine => L-Homocysteine. O-Succinyl-L-homoserine + Hydrogen sulfide <=> L-Homocysteine + Succinate (R01288, EC 2.5.1.48). Catalysed by cystathionine gamma-synthase: B446_23210.
  L-Cysteine <=> Pyruvate. L-Cysteine + H2O <=> Hydrogen sulfide + Pyruvate + Ammonia (R00782, EC 4.4.1.1, 4.4.1.28). Catalysed by cystathionine gamma-lyase: B446_18955; L-cysteine desulfidase: B446_05405.
  3-Sulfino-L-alanine => 3-Sulfinylpyruvate. 3-Sulfino-L-alanine + 2-Oxoglutarate <=> 3-Sulfinylpyruvate + L-Glutamate (R02619, EC 2.6.1.1). Catalysed by aspartate aminotransferase: B446_00945, B446_34345, B446_21945.
  Mercaptopyruvate => Pyruvate. Mercaptopyruvate + Thioredoxin <=> Hydrogen sulfide + Pyruvate + Thioredoxin disulfide (R03105, EC 2.8.1.2). Catalysed by thiosulfate/3-mercaptopyruvate sulfurtransferase: B446_17985, B446_27390.
  L-Cysteine <=> Mercaptopyruvate. L-Cysteine + 2-Oxoglutarate <=> Mercaptopyruvate + Glutamate (R00896, EC 2.6.1.1). Catalysed by aspartate aminotransferase: B446_00945, B446_34345, B446_21945.
  L-Cysteate <=> 3-Sulfopyruvate. L-Cysteate + 2-Oxoglutarate <=> 3-Sulfopyruvate + L-Glutamate (R02433, EC 2.6.1.1). Catalysed by aspartate aminotransferase: B446_00945, B446_34345, B446_21945.
  L-Cysteate => HSO3- + Pyruvate. L-Cysteate + H2O <=> Pyruvate + HSO3- + Ammonia (R07634, EC 4.4.1.25). Catalysed by L-cysteate sulfo-lyase: B446_32200.
  L-Cystine => Thiocysteine. L-Cystine + H2O <=> Pyruvate + Ammonia + Thiocysteine (R02408, EC 4.4.1.1). Catalysed by cystathionine gamma-lyase: B446_18955.
  L-Serine => Dehydroalanine. L-Serine <=> Dehydroalanine + H2O (R00590, EC 4.3.1.17). Catalysed by L-serine dehydratase: B446_25630.
  O-Phospho-L-serine <=> 3-Phosphonooxypyruvate. O-Phospho-L-serine + 2-Oxoglutarate <=> 3-Phosphonooxypyruvate + L-Glutamate (R04173, EC 2.6.1.52). Catalysed by phosphoserine aminotransferase: B446_17235.
  3-Phosphonooxypyruvate <=> 3-Phospho-D-glycerate. 3-Phospho-D-glycerate + NAD+ <=> 3-Phosphonooxypyruvate + NADH + H+ (R01513, EC 1.1.1.95). Catalysed by D-3-phosphoglycerate dehydrogenase / 2-oxoglutarate reductase: B446_27555, B446_25870.
  O-Phospho-L-serine => L-Cysteine. O-Phospho-L-serine + Hydrogen sulfide <=> L-Cysteine + Orthophosphate (R07274, EC 2.5.1.47). Catalysed by cysteine synthase: B446_05405.
  O-Phospho-L-serine => S-Sulfo-L-cysteine. O-Phospho-L-serine + Thiosulfate <=> S-Sulfo-L-cysteine + Orthophosphate (R12092, EC 2.8.5.1). Catalysed by S-sulfo-L-cysteine synthase (3-phospho-L-serine-dependent): B446_33740, B446_01550.
  1-Aminocyclopropane-1-carboxylate => 2-Oxobutanoate. 1-Aminocyclopropane-1-carboxylate + H2O <=> 2-Oxobutanoate + Ammonia (R00997, EC 3.5.99.7). Catalysed by 1-aminocyclopropane-1-carboxylate deaminase: B446_24695.
  (2R)-3-Sulfolactate <=> 3-Sulfopyruvate. (2R)-3-Sulfolactate + NAD+ <=> 3-Sulfopyruvate + NADH + H+ (R07136, EC 1.1.1.37). Catalysed by malate dehydrogenase: B446_22630.
  D-Cysteate + H2O <=> Pyruvate + HSO3- + Ammonia (R13759). Catalysed by L-cysteate sulfo-lyase: B446_32200.

Compounds on the reference map, across all species
S-Adenosyl-L-methionine; S-Adenosyl-L-homocysteine; Pyruvate; L-Alanine; L-Aspartate; Glutathione; Sulfate; L-Serine; L-Methionine; Sulfite; L-Cysteine; 2-Oxobutanoate; L-Homocysteine; 5'-Methylthioadenosine; 3-Phospho-D-glycerate; L-Homoserine; Hydrogen sulfide; Methanethiol; L-Aspartate 4-semialdehyde; L-Cystine; L-Cysteate; 3-Sulfino-L-alanine; D-Cysteine; Mercaptopyruvate; O-Acetyl-L-serine; O-Phospho-L-serine; O-Acetyl-L-homoserine; O-Succinyl-L-homoserine; S-Adenosylmethioninamine; 4-Methylthio-2-oxobutanoic acid; 1-Aminocyclopropane-1-carboxylate; L-Homocystine; Thiocysteine; Dehydroalanine; L-Cystathionine; (S)-2-Aminobutanoate; L-Methionine S-oxide; 4-Phospho-L-aspartate; 5-Methylthio-D-ribose; N-Formylmethionine; 3-Phosphonooxypyruvate; S-Inosyl-L-homocysteine; S-Ribosyl-L-homocysteine; S-Methyl-5-thio-D-ribose 1-phosphate; S-Methyl-5-thio-D-ribulose 1-phosphate; Nicotianamine; Aminoacyl-L-methionine; S-Glutathionyl-L-cysteine; 3-Sulfinylpyruvate; 3-Sulfopyruvate; 3-Mercaptolactate; S-Sulfo-L-cysteine; Ethylene; 3-(Methylthio)propanoate; Sulfur dioxide; 1-Deoxy-D-xylulose 5-phosphate; HSO3-; (S)-3-Sulfolactate; (2R)-3-Sulfolactate; 1,2-Dihydroxy-5-(methylthio)pent-1-en-3-one; 2,3-Diketo-5-methylthiopentyl-1-phosphate; 2-Hydroxy-3-keto-5-methylthiopentenyl-1-phosphate; N-Acyl-L-homoserine lactone; 5'-S-Methyl-5'-thioinosine; gamma-L-Glutamyl-L-2-aminobutyrate; Ophthalmate; S-Methyl-1-thio-D-xylulose 5-phosphate

Modules complete in this genome
  Cysteine biosynthesis, homocysteine + serine => cysteine (M00338)

Related pathways
  Glycolysis / Gluconeogenesis; Alanine, aspartate and glutamate metabolism; Glycine, serine and threonine metabolism; Valine, leucine and isoleucine biosynthesis; Taurine and hypotaurine metabolism; Glutathione metabolism; Pyruvate metabolism; Propanoate metabolism; Pantothenate and CoA biosynthesis; Terpenoid backbone biosynthesis; Sulfur metabolism
